Pathway: Methane metabolism - Corynebacterium testudinoris
KEGG pathway cted00680
Organism: Corynebacterium testudinoris (Prokaryotes > Bacteria > Actinomycetota > Corynebacterium)
Genes are placed on KEGG's reference pathway by orthology. The organism may not use every step.
Class: Metabolism > Energy metabolism

Methane is metabolized principally by methanotrophs and methanogens in the global carbon cycle. Methanotrophs consume methane as the only source of carbon, while methanogens produce methane as a metabolic byproduct. Methylotrophs, which are microorganisms that can obtain energy for growth by oxidizing one-carbon compounds, such as methanol and methane, are situated between methanotrophs and methanogens. Methanogens can obtain energy for growth by converting a limited number of substrates to methane under anaerobic conditions. Three types of methanogenic pathways are known: CO2 to methane, methanol to methane, and acetate to methane. Methanogens use 2-mercaptoethanesulfonate (CoM; coenzyme M) as the terminal methyl carrier in methanogenesis and have four enzymes for CoM biosynthesis. Coenzyme B-Coenzyme M heterodisulfide reductase (Hdr), requiring for the final reaction steps of methanogenic pathway, is divided into two types: cytoplasmic HdrABC in most methanogens and membrane-bound HdrED in Methanosarcina species. In methanotrophs and methyltrophs methane is oxidized to form formaldehyde, which is at the diverging point for further oxidation to CO2 for energy source and assimilation for biosynthesis. There are three pathways that convert formaldehyde to C2 or C3 compounds: serine pathway, ribulose monophosphate pathway, and xylulose monophosphate pathway. The first two pathways are found in prokaryotes and the third is found in yeast. As a special case of methylotrophs, various amines can be used as carbon sources in trimethylamine metabolism.

Serine biosynthesis, glycerate-3P => serine (module M00020, complete in this genome):
Step 1: 3-Phospho-D-glycerate => 3-Phosphonooxypyruvate. 3-Phospho-D-glycerate + NAD+ <=> 3-Phosphonooxypyruvate + NADH + H+ (R01513, EC 1.1.1.95). Catalysed by D-3-phosphoglycerate dehydrogenase / 2-oxoglutarate reductase: serA (CTEST_05665).
Step 2: 3-Phosphonooxypyruvate => O-Phospho-L-serine. O-Phospho-L-serine + 2-Oxoglutarate <=> 3-Phosphonooxypyruvate + L-Glutamate (R04173, EC 2.6.1.52). Catalysed by phosphoserine aminotransferase: serC (CTEST_03545).
Step 3: O-Phospho-L-serine => L-Serine. O-Phospho-L-serine + H2O <=> L-Serine + Orthophosphate (R00582, EC 3.1.3.3). Catalysed by phosphoserine phosphatase: serB (CTEST_10795).

Formaldehyde assimilation, ribulose monophosphate pathway (module M00345, partly present):
Step 1: D-Ribulose 5-phosphate + Formaldehyde => D-arabino-Hex-3-ulose 6-phosphate. Reaction R05338. No gene is listed for this step.
Step 2: D-arabino-Hex-3-ulose 6-phosphate => D-Fructose 6-phosphate. Reaction R05339. No gene is listed for this step.
Step 3: D-Fructose 6-phosphate => D-Fructose 1,6-bisphosphate. ATP + D-Fructose 6-phosphate <=> ADP + D-Fructose 1,6-bisphosphate (R00756, EC 2.7.1.11). Catalysed by ATP-dependent phosphofructokinase / diphosphate-dependent phosphofructokinase: pfkA (CTEST_05550).
Step 4: D-Fructose 1,6-bisphosphate <=> D-Glyceraldehyde 3-phosphate. D-Fructose 1,6-bisphosphate <=> Glycerone phosphate + D-Glyceraldehyde 3-phosphate (R01068, EC 4.1.2.13). Catalysed by fructose-bisphosphate aldolase, class II: fba (CTEST_11955).

Further reactions:
* Glycine => L-Serine. 5,10-Methylenetetrahydrofolate + Glycine + H2O <=> Tetrahydrofolate + L-Serine (R00945, EC 2.1.2.1). Catalysed by glycine hydroxymethyltransferase: glyA (CTEST_04360).
* 2-Phospho-D-glycerate <=> Phosphoenolpyruvate. 2-Phospho-D-glycerate <=> Phosphoenolpyruvate + H2O (R00658, EC 4.2.1.11). Catalysed by enolase 1/2/3: eno (CTEST_04245).
* Phosphoenolpyruvate => Oxaloacetate. Orthophosphate + Oxaloacetate <=> H2O + Phosphoenolpyruvate + CO2 (R00345, EC 4.1.1.31). Catalysed by phosphoenolpyruvate carboxylase: ppc (CTEST_07090).
* Oxaloacetate => (S)-Malate. (S)-Malate + NAD+ <=> Oxaloacetate + NADH + H+ (R00342, EC 1.1.1.37). Catalysed by malate dehydrogenase: mdh (CTEST_09965).
* Acetate <=> Acetyl phosphate. ATP + Acetate <=> ADP + Acetyl phosphate (R00315, EC 2.7.2.1). Catalysed by acetate kinase: ackA (CTEST_11910).
* Acetyl phosphate <=> Acetyl-CoA. Acetyl-CoA + Orthophosphate <=> CoA + Acetyl phosphate (R00230, EC 2.3.1.8). Catalysed by phosphate acetyltransferase: pta (CTEST_11915).
* (2R)-3-Sulfolactate => 3-Sulfopyruvate. (2R)-3-Sulfolactate + NAD+ <=> 3-Sulfopyruvate + NADH + H+ (R07136, EC 1.1.1.37). Catalysed by malate dehydrogenase: mdh.
* D-Fructose 1,6-bisphosphate => D-Fructose 6-phosphate. D-Fructose 1,6-bisphosphate + H2O <=> D-Fructose 6-phosphate + Orthophosphate (R00762, EC 3.1.3.11). Catalysed by fructose-1,6-bisphosphatase II: glpX (CTEST_04425).
* L-Serine => 5,10-Methylenetetrahydromethanopterin. L-Serine + 5,6,7,8-Tetrahydromethanopterin <=> 5,10-Methylenetetrahydromethanopterin + Glycine + H2O (R09099, EC 2.1.2.1). Catalysed by glycine hydroxymethyltransferase: glyA.
* 2-Phospho-D-glycerate <=> 3-Phospho-D-glycerate (R01518, EC 5.4.2.11). Catalysed by 2,3-bisphosphoglycerate-dependent phosphoglycerate mutase: gpmA (CTEST_01570).
* Formate => CO2. Formate + NAD+ <=> H+ + CO2 + NADH (R00519, EC 1.17.1.9). Catalysed by formate dehydrogenase major subunit: CTEST_04620, fdnG2 (CTEST_04625); formate dehydrogenase iron-sulfur subunit: CTEST_04630.

Compounds on the reference map, across all species:
CO2; Pyruvate; Acetyl-CoA; Acetate; Oxaloacetate; Glycine; Glyoxylate; Formate; L-Serine; Formaldehyde; Phosphoenolpyruvate; L-Tyrosine; D-Fructose 6-phosphate; Tetrahydrofolate; Glycerone phosphate; D-Glyceraldehyde 3-phosphate; Methanol; 5,10-Methylenetetrahydrofolate; (S)-Malate; Hydroxypyruvate; Glycerone; 3-Phospho-D-glycerate; D-Ribulose 5-phosphate; Methylamine; Acetyl phosphate; D-Xylulose 5-phosphate; CO; D-Glycerate; 2-Oxoadipate; D-Fructose 1,6-bisphosphate; Tyramine; Dimethylamine; Trimethylamine; Sulfoacetaldehyde; 2-Phospho-D-glycerate; Methanofuran; Coenzyme F420; Formylmethanofuran; O-Phospho-L-serine; S-Formylglutathione; N-Methyl-L-glutamate; Reduced coenzyme F420; Trimethylamine N-oxide; 5,6,7,8-Tetrahydromethanopterin; 5-Formyl-5,6,7,8-tetrahydromethanopterin; Methane; 3-Phosphonooxypyruvate; Coenzyme M; 2-(Methylthio)ethanesulfonate; 5,10-Methenyltetrahydromethanopterin; L-Malyl-CoA; 5,10-Methylenetetrahydromethanopterin; 5-Methyl-5,6,7,8-tetrahydromethanopterin; Coenzyme B; 5-Amino-6-(1-D-ribitylamino)uracil; Coenzyme M 7-mercaptoheptanoylthreonine-phosphate heterodisulfide; 3-Sulfopyruvate; D-arabino-Hex-3-ulose 6-phosphate; (2R)-O-Phospho-3-sulfolactate; (2R)-3-Sulfolactate; S-(Hydroxymethyl)glutathione; (R)-(Homo)2-citrate; 2-Oxopimelate; 2-Oxosuberate; 7-Oxoheptanoic acid; 7-Mercaptoheptanoic acid; 7-Mercaptoheptanoylthreonine; (-)-threo-Iso(homo)2-citrate; (R)-(Homo)3-citrate; (-)-threo-Iso(homo)3-citrate; 5-Methyl-H4SPT; Tetrahydrosarcinapterin; Coenzyme F420-3; Coenzyme F420-1; Coenzyme F420-0; 7,8-Didemethyl-8-hydroxy-5-deazariboflavin; (2S)-Lactyl-2-diphospho-5'-guanosine; (2S)-2-Phospholactate; cis-(Homo)2-aconitate; cis-(Homo)3-aconitate; gamma-Glutamyltyramine; (5-Formylfuran-3-yl)methyl phosphate; [5-(Aminomethyl)furan-3-yl]methyl phosphate; [5-(Aminomethyl)furan-3-yl]methyl diphosphate; (4-{4-[2-(gamma-L-Glutamylamino)ethyl]phenoxymethyl}furan-2-yl)methanamine; 5-Amino-5-(4-hydroxybenzyl)-6-(D-ribitylimino)-5,6-dihydrouracil; Dehydro coenzyme F420-0; Enolpyruvoyl-2-diphospho-5'-guanosine

Modules complete in this genome:
* Serine biosynthesis, glycerate-3P => serine (M00020)

Related pathways:
* Glycolysis / Gluconeogenesis; Pentose phosphate pathway; Glycine, serine and threonine metabolism; Lysine biosynthesis; Glyoxylate and dicarboxylate metabolism; Other carbon fixation pathways; Riboflavin metabolism; Folate biosynthesis; Nitrogen metabolism; Sulfur metabolism
